coniferin metabolism

Organism: Zea mays Oh7B
Source: MaizeGDB_E2P2_Oh7B E2P2 pathway table (computationally predicted pathway/genome database)

Reactions in order:
1. UDP-α-D-glucose + coniferyl alcohol => H+ + coniferin + UDP (EC 2.4.1.111; 2.4.1.111-RXN)
   enzyme: coniferyl-alcohol glucosyltransferase, encoded by Zm00038ab058510, Zm00038ab162070, Zm00038ab245420, Zm00038ab360900, Zm00038ab417000
   follows step 2
2. H2O + coniferin => coniferyl alcohol + D-glucopyranose (EC 3.2.1.126; CONIFERIN-BETA-GLUCOSIDASE-RXN)
   no enzyme is linked to this step in the database

Genes (5): Zm00038ab058510, Zm00038ab162070, Zm00038ab245420, Zm00038ab360900, Zm00038ab417000

Identifier: PWY-116
Pathway class: Lignin Biosynthesis; Phenylpropanoid Derivative Degradation
Evidence in the reference record: experimental
References: PMID 11042211, 10973093, 5593877, 4731963, 11430981, 15907484, 11960740, 14503002, 10430877, 14709025, 15986215, 7765617, 7724669, 10412914, 27355, 10853, 6210530, 15144378

Summary (from the reference record of this pathway):
General background: Glucosyltransferases as one subclass of glycosyltransferases are involved in the glucosylation of a broad variety of secondary plant metabolites, amongst them monolignols involved in the metabolic sequence of lignin biosynthesis. Modifying enzymes such as the multigene family of glucosyltransferases contribute to the plasticity of metabolism where corresponding products are either involved in a particular biosynthetic route or may act as gateways into different metabolic pathways [PMID 11042211] [PMID 10973093]. The presence and significance to lignification of glucosylated cinnamyl alcohols in the cambium of woody plants were emphasized several decades ago by Freudenberg [PMID 5593877]. Although glucosyltransferases in general may cover a broad substrate spectrum it has been demonstrated that certain glucosyltransferases exhibit a rather strict specificity towards their substrates [PMID 4731963] [PMID 11430981] [PMID 15907484]. Extensive research has revised the view about how the metabolic sequence for lignin formation proceeds in plants. It appears that the interconversion of lignin precursors may occur at varied points along the lignification pathway, along a preferred metabolic route, but most probably not at the phenylpropanoid acid stage [PMID 11960740] [PMID 14503002]. Furthermore, the ratio of guaiacyl to syringyl units can be modified at the level of CoA esters, cinnamyl aldehydes [PMID 10430877], cinnamyl alcohols [PMID 14709025] and monolignol glucosides. However, it is still a matter of debate whether and to what extent monomeric alcohol and aldehyde glucosides are involved in the in vivo lignin biosynthesis [PMID 11430981] [PMID 15986215] and more research is needed to address this issue. The CAGT activity obtained from seasonal harvests of cambium and developing xylem appeared synchronously with resumption of cambial cell-division activity and is, as its product coniferin, completely undetectable in dormant tissues. This link between cambial and enzymatic activity still remains to be demonstrated for the enzymatic counterpart of this pathway, the coniferin specific β-glucosidase [PMID 7765617] [PMID 7724669] [PMID 10412914] which liberates the aglycones and makes them available for the final assembly of lignin. The turnover of coniferin in pine seedlings has been measured with a half life in the order of 60 to 120 hr, but a quantitative correlation between coniferin turnover and lignification could not be established [PMID 27355]. Coniferin accumulation appears to be under hormonal control. The metabolization of exogenous coniferin in dependence on hormone supplements has been demonstrated in cell cultures of Pinus strobus cambium. A combination of auxin-cytokinin in the media quickly abolished exogenous applied coniferin whereas the control experiment (auxin and cytokinin alone) had no such effect. It was discussed that a defined ratio of auxin to cytokinin promotes coniferin hydrolysis as demonstrated in various plant tissues and that the varying ratio of this plant hormones throughout the cambial region may be the regulative principle for the observed spatial and temporal phenomenon of accumulation or disappearance of coniferin. Proof for the significance of exogenous and endogenous signals on the biosynthesis of phenylpropanoids and their derivatives is also the recently published accumulation of coniferin and syringin upon light induction in roots of Arabidopsis thaliana [PMID 15144378]. The reported coniferin accumulation is the result of a high-irradiance response (HIR) demonstrating the involvement of primary photoreceptors such as phytochrome and cryptochrome. About the pathway: The most prominent monolignol glucoside accumulating in a variety of plants is the 4-O-β-D-glucopyranoside of trans-coniferyl alcohol, i.e. coniferin. The enzyme catalyzing the formation of coniferin has been purified from different plant sources [PMID 10853] and appears to be most active in developing xylem of gymnosperms [PMID 6210530] [PMID 11430981]. The UDPG:coniferyl alcohol glucosyltransferase (CAGT) also glucosylates sinapyl alcohol with high efficiency in pine cambium and cell cultures of Forsythia and Rosa spec. [PMID 10853]. In addition, coniferyl and sinapyl aldehydes have been converted with comparable catalytic efficiency [PMID 6210530] [PMID 11430981] [PMID 10853] (monolignol glucosides biosynthesis). The coniferin specific β-glucosidase (and isomers thereof) was isolated from the differentiating xylem of pines and characterized with regard to biochemical and molecular features [PMID 7765617] [PMID 7724669] [PMID 10412914]. The β-glucosidase specifically acts on coniferin and syringin and has been shown to be exclusively localized to the differentiating xylem [PMID 7724669] supporting a potential role of the enzyme in the lignification process. The in vitro finding that coniferylaldehyde glucoside can be enzymatically derive from coniferin and that the aldehyde glucoside can be deglucosylated to yield coniferylaldehyde suggest an alternative pathway for coniferin to enter the monolignol biosynthetic route [PMID 15986215].
